2529382.3 (emmamglass/ProbioticsAndWomensHealth): Fatty Acid Degradation
Organism: Enterobacter quasihormaechei
11 reactions and 18 genes.
The model file names no subsystems; reactions are grouped by the subsystem or pathway that their identifiers have in BiGG, VMH, KEGG or MetaCyc, so a group may be only a fragment of its pathway.
Identifiers like ecle:ECNIH2_11835 are KEGG genes, often of other species, which seem to stand in for this genome's matching genes.

1. primary_alcohol:NAD+ oxidoreductase, EC 1.1.1.1, 1.1.1.71
   1-Alcohol + NAD ⇌ RCHO + NADH + H+  (cytosol)
   Genes: ecle:ECNIH2_11835 or ara:Arad_2774 or hya:HY04AAS1_1631 or ecli:ECNIH5_11930 or acac:EYQ97_13520 or reh:H16_B0517 or eclx:LI66_22400 or exf:BFV63_11390 or gfe:Gferi_05060 or eclz:LI64_11740

2. Aldehyde:NAD+ oxidoreductase, EC 1.2.1.3, 1.2.1.5
   H2O + NAD + RCHO ⇌ Fatty acid + NADH + 2 H+  (cytosol)
   Genes: bxe:Bxe_A0172

3. Butanoyl-CoA:oxygen 2-oxidoreductase, EC 1.3.3.6, 1.3.8.1, 1.3.99.-
   FAD + Butyryl-CoA ⇌ Crotonyl-CoA + FADH2  (cytosol)
   Genes: eclx:LI66_04320 or rop:ROP_26640

4. Probable Enoyl-Coa Hydratase/Isomerase, EC 4.2.1.-, 4.2.1.17, 4.2.1.55
   H2O + Crotonyl-CoA ⇌ (S)-3-Hydroxybutyryl-CoA  (cytosol)
   Genes: dex:HWD60_13890 or ecly:LI62_17105 or ecli:ECNIH5_21030 or eclo:ENC_11660

5. (S)-3-Hydroxybutanoyl-CoA 3-epimerase, EC 5.1.2.3
   (S)-3-Hydroxybutyryl-CoA ⇌ (R)-3-Hydroxybutanoyl-CoA  (cytosol)
   Genes: ecly:LI62_17105 or ecli:ECNIH5_21030

6. Long-Chain-3-Hydroxyacyl-Coa Dehydrogenase, EC 1.1.1.211, 1.1.1.35
   NAD + (S)-3-Hydroxybutyryl-CoA ⇌ NADH + H+ + Acetoacetyl-CoA  (cytosol)
   Genes: ecly:LI62_17105 or ecli:ECNIH5_21030

7. Acetyl-Coa C-Acyltransferase, Putative / 3-Ketoacyl-Coa Thiolase, Putative, EC 2.3.1.9
   2 Acetyl-CoA ⇌ Acetoacetyl-CoA + CoA  (cytosol)
   Genes: eclx:LI66_18285

8. Lauroyl-CoA:(acceptor) 2,3-oxidoreductase, EC 1.3.3.6, 1.3.99.-, 1.3.99.13
   (2E)-Dodecenoyl-CoA + FADH2 → FAD + Lauroyl-CoA  (cytosol)
   Genes: eclx:LI66_04320 or rop:ROP_26640

9. Octanoyl-CoA:oxygen 2-oxidoreductase, EC 1.3.3.6, 1.3.99.-, 1.3.99.13
   (2E)-Octenoyl-CoA + FADH2 → FAD + Octanoyl-CoA  (cytosol)
   Genes: eclx:LI66_04320 or rop:ROP_26640

10. Decanoyl-CoA:(acceptor) 2,3-oxidoreductase, EC 1.3.3.6, 1.3.99.-, 1.3.99.13
   (2E)-Decenoyl-CoA + FADH2 → FAD + Decanoyl-CoA  (cytosol)
   Genes: eclx:LI66_04320 or rop:ROP_26640

11. cis,cis-3,6-Dodecadienoyl-CoA delta3-cis-delta2-trans-isomerase, EC 5.3.3.8
   cis,cis-3,6-Dodecadienoyl-CoA ⇌ trans,cis-Lauro-2,6-dienoyl-CoA  (cytosol)
   Genes: ecli:ECNIH5_21030